DNA replication in Massilia polaris

Class: Genetic information processing. Proteins placed by automatic annotation (unreviewed entries).

Member: ribonucleoside-diphosphate reductase (EC 1.17.4.1). Genes: HHL21_08010 (A0A848HIW2), HHL21_08005 (A0A848HMC6)
  a 2'-deoxyribonucleoside 5'-diphosphate + [thioredoxin]-disulfide + H2O = a ribonucleoside 5'-diphosphate + [thioredoxin]-dithiol [RHEA:23252]
